A pathway in Mus musculus.

Steps of the pathway (the order is not curated; it follows the arrows of the diagram):
1. Nog inhibits Bmp2
2. Bmp2 leads to Bmpr1a
3. Bmp2 leads to Bmpr2
4. Smad1 leads to Smad1
5. (Tob1, Tob2) inhibits Smad1
6. Smad6:Smurf1 complex leads to Smad6:Smurf1 complex
7. Smad6:Smurf1 complex leads to Smurf1
8. Smad6:Smurf1 complex inhibits Bmpr1a:Smad1:Bmpr1b complex
9. Smurf1 inhibits Smad1
10. Runx2:Smad1 complex -> Target genes (transcription/translation)
11. Smurf1 inhibits Runx2

Gene products (12): Runx2, Smad6, Smurf1, Tob1, Smad1, Bmpr1a, Nog, Bmpr2, Smad4, Bmp2, Tob2, Bmpr1b

Pathway name: Bone morphogenic protein signaling and regulation
Organism: Mus musculus. WikiPathways WP1425.
This pathway was inferred from Homo sapiens pathway WP1425.gpml (WP1425_r141002) with a 100.0% conversion rate.
Classified as: Bone morphogenetic proteins signaling pathway

"BMP signals are mediated by type I and II BMP receptors and their downstream molecules Smad1, 5 and 8. Phosphorylated Smad1, 5 and 8 proteins form a complex with Smad4 and then are translocated into the nucleus where they interact with other transcription factors, such as Runx2 in osteoblasts." Chen 2004.

Proteins on this pathway have targeted assays available via the CPTAC Assay Portal.

Diagram labels: Cytoplasm; Nucleus; OSE2 binding sites
References:
- Chen D et al. (2004) Bone morphogenetic proteins. Growth Factors. PMID 15621726